Organism: Mycolicibacterium brumae. Proteins placed by automatic annotation (unreviewed entries).

Sub-pathway: 7,8-dihydroneopterin triphosphate from GTP
Step 1 of 1: GTP cyclohydrolase I (EC 3.5.4.16). Genes: folE (CQY22_014705, A0A2G5P6L2)
  GTP + H2O = 7,8-dihydroneopterin 3'-triphosphate + formate + H(+) [RHEA:17473]

Pathway: 7,8-dihydroneopterin triphosphate biosynthesis (cofactor biosynthesis) in Mycolicibacterium brumae.
